Peptidoglycan recycling in Hyphomicrobium denitrificans ATCC 51888

Class: Cell wall biogenesis. Proteins placed by automatic annotation (unreviewed entries).

Member: anhydro-N-acetylmuramic acid kinase (EC 2.7.1.170). Genes: anmK (Hden_2361, D8JRU0)
  1,6-anhydro-N-acetyl-beta-muramate + ATP + H2O = N-acetyl-D-muramate 6-phosphate + ADP + H(+) [RHEA:24952]
